# Synechococcus sp. WH 8109

Carbohydrate-active enzymes of this genome, by CAZy family (locus or protein name [GenBank protein]).
Taxonomy ID: 166314
Lineage: cellular organisms; Bacteria; Bacillati; Cyanobacteriota/Melainabacteria group; Cyanobacteriota; Cyanophyceae; Synechococcales; Synechococcaceae; Synechococcus; unclassified Synechococcus
Glycoside Hydrolases (GH) in 14 proteins; GlycosylTransferases (GT) in 33 proteins; Carbohydrate Esterases (CE) in 2 proteins; Carbohydrate-Binding Modules (CBM) in 4 proteins

GH3
  Syncc8109_2455 [AHF64763.1]
GH13
  Syncc8109_2669 [AHF64975.1]
  Syncc8109_0551 [AHF62940.1]
GH23
  Syncc8109_0275 [AHF62686.1]
GH38
  Syncc8109_0260 [AHF62671.1]
GH57
  Syncc8109_2035 [AHF64376.1]
GH77
  Syncc8109_1013 (MalQ) [AHF63387.1]
GH100
  Syncc8109_0527 (InvA) [AHF62922.1]
GH104
  Syncc8109_1217 [AHF63587.1]
  Syncc8109_1654 [AHF64011.1]
GH116
  Syncc8109_1822 [AHF64174.1]
GHnc
  Syncc8109_0891 [AHF63268.1]
GT2
  Syncc8109_0345 [AHF62753.1]
  Syncc8109_2456 [AHF64764.1]
  Syncc8109_1459 [AHF63821.1]
  Syncc8109_1715 [AHF64071.1]
  Syncc8109_2476 [AHF64784.1]
  Syncc8109_0065 [AHF62490.1]
  Syncc8109_1139 (HpnB) [AHF63510.1]
  Syncc8109_0095 [AHF62517.1]
  Syncc8109_0177 (fragment) [AHF62595.1]
GT4
  Syncc8109_0643 [AHF63028.1]
  Syncc8109_2757 (SpsA) [AHF65063.1]
  Syncc8109_0056 (SqdX) [AHF62481.1]
  Syncc8109_2109 (RfaG) [AHF64447.1]
  Syncc8109_0097 [AHF62519.1]
  Syncc8109_0101 [AHF62523.1]
  Syncc8109_0175 [AHF62593.1]
  Syncc8109_1892 [AHF64240.1]
GT5
  Syncc8109_1562 (GlgA) [AHF63922.1]
GT19
  Syncc8109_2204 (LpxB) [AHF64533.1]
GT20
  Syncc8109_1256 (GgpS) (fragment) [AHF63624.1]
GT26
  Syncc8109_0233 (RffM) [AHF62645.1]
GT28
  Syncc8109_2571 (MurG) [AHF64878.1]
GT35
  Syncc8109_0161 [AHF62579.1]
GT41
  Syncc8109_2059 [AHF64400.1]
GT51
  Syncc8109_1905 [AHF64250.1]
GT60
  Syncc8109_0856 [AHF63234.1]
GT81
  Syncc8109_2670 [AHF64976.1]
GT83
  Syncc8109_0644 [AHF63029.1]
  Syncc8109_2478 (ArnT) [AHF64786.1]
GT119
  Syncc8109_0414 (RodA) [AHF62817.1]
  Syncc8109_2284 (FtsW) [AHF64610.1]
GT121
  Syncc8109_0278 [AHF62689.1]
GTnc
  Syncc8109_2344 [AHF64665.1]
CE9
  Syncc8109_2535 (NagA) [AHF64842.1]
CE11
  Syncc8109_2207 (LpxC) [AHF64536.1]
CBM48+GH13
  Syncc8109_1671 (GlgB) [AHF64028.1]
  Syncc8109_2181 (TreX) [AHF64511.1]
CBM50
  Syncc8109_1336 (LysM) [AHF63700.1]
CBM50+CBM50+CBM50
  Syncc8109_0543 (LysM) [AHF62932.1]